Pyruvate oxidation in Lautropia mirabilis NCTC12852

Genome GCF_900637555.1 (Betaproteobacteria); 3 of 10 orthologous groups present.

- AceF, Pyruvate/2-oxoglutarate dehydrogenase complex, dihydrolipoamide acyltransferase (E2) component (COG0508; EC 2.3.1.12): EL249_RS07980 (WP_005673243.1, 457 aa), EL249_RS07985 (WP_005673242.1, 605 aa), EL249_RS09165 (WP_005672942.1, 422 aa)
- PflD, Pyruvate-formate lyase (COG1882; EC 2.3.1.54): EL249_RS11500 (WP_005672185.1, 760 aa)
- AceE, Pyruvate dehydrogenase complex, dehydrogenase (E1) component (COG2609; EC 1.2.4.1): EL249_RS07975 (WP_005673244.1, 916 aa)
Not found in this genome: AcoB (COG0022), PorA (COG0674), PorB (COG1013), PorG (COG1014), AcoA (COG1071), PorD (COG1144), PDC1 (COG3961)
